# RNA processing > pre-RNA splicing > spliceosome-associated non-snRNP MOS4-associated complex (MAC) > associated components > component ISY1/MAC8

Organism: Beta vulgaris subsp. vulgaris
Source: MapMan bin assignment (MapMan store resource 534)

Genes assigned to this bin (1):
- bv8_182300_asky

Identifier: 16.1.3.2.4
Parent bin: RNA processing > pre-RNA splicing > spliceosome-associated non-snRNP MOS4-associated complex (MAC) > associated components
